A KEGG organism pathway
Organism: Arcanobacterium canis (Prokaryotes > Bacteria > Actinomycetota > Arcanobacterium)
The steps and any description are KEGG's general ones. This genome's genes are matched to them by orthology.

## Reaction sequence 1 (genes listed for only part of it)
1. Phosphoenolpyruvate + D-Erythrose 4-phosphate => 2-Dehydro-3-deoxy-D-arabino-heptonate 7-phosphate. Phosphoenolpyruvate + D-Erythrose 4-phosphate + H2O <=> 2-Dehydro-3-deoxy-D-arabino-heptonate 7-phosphate + Orthophosphate (R01826, EC 2.5.1.54). Catalysed by 3-deoxy-7-phosphoheptulonate synthase: P7079_04760.
2. 2-Dehydro-3-deoxy-D-arabino-heptonate 7-phosphate => 3-Dehydroquinate. 2-Dehydro-3-deoxy-D-arabino-heptonate 7-phosphate <=> 3-Dehydroquinate + Orthophosphate (R03083, EC 4.2.3.4). Catalysed by shikimate kinase / 3-dehydroquinate synthase: aroB (P7079_04335).
3. 3-Dehydroquinate <=> 3-Dehydroshikimate. 3-Dehydroquinate <=> 3-Dehydroshikimate + H2O (R03084, EC 4.2.1.10). Catalysed by 3-dehydroquinate dehydratase I: P7079_00690, aroD (P7079_06050).
4. 3-Dehydroshikimate <=> Shikimate. Reaction R02413. No gene is listed for this step.
5. Shikimate => Shikimate 3-phosphate. ATP + Shikimate <=> ADP + Shikimate 3-phosphate (R02412, EC 2.7.1.71). Catalysed by shikimate kinase: P7079_04330; shikimate kinase / 3-dehydroquinate synthase: aroB.
6. Shikimate 3-phosphate <=> 5-O-(1-Carboxyvinyl)-3-phosphoshikimate. Phosphoenolpyruvate + Shikimate 3-phosphate <=> Orthophosphate + 5-O-(1-Carboxyvinyl)-3-phosphoshikimate (R03460, EC 2.5.1.19). Catalysed by 3-phosphoshikimate 1-carboxyvinyltransferase: aroA (P7079_06610).
7. 5-O-(1-Carboxyvinyl)-3-phosphoshikimate => Chorismate. 5-O-(1-Carboxyvinyl)-3-phosphoshikimate <=> Chorismate + Orthophosphate (R01714, EC 4.2.3.5). Catalysed by chorismate synthase: aroC (P7079_04340).

## Further reactions
* Phenylpyruvate <=> L-Phenylalanine. L-Phenylalanine + 2-Oxoglutarate <=> Phenylpyruvate + L-Glutamate (R00694, EC 2.6.1.1). Catalysed by aspartate aminotransferase: P7079_01975.
* 3-(4-Hydroxyphenyl)pyruvate <=> L-Tyrosine. L-Tyrosine + 2-Oxoglutarate <=> 3-(4-Hydroxyphenyl)pyruvate + L-Glutamate (R00734, EC 2.6.1.1). Catalysed by aspartate aminotransferase: P7079_01975.

This pathway is Phenylalanine, tyrosine and tryptophan biosynthesis - Arcanobacterium canis.
KEGG pathway acas00400
Class: Metabolism > Amino acid metabolism
